Lipoprotein biosynthesis (signal peptide cleavage) in Segniliparus rotundus DSM 44985

Class: Protein modification. Proteins placed by automatic annotation (unreviewed entries).

Other members. Genes: lspA (Srot_1430, D6Z7G3)
